Fatty acid biosynthesis in Amazona collaria

Class: Lipid metabolism. Proteins placed by automatic annotation (unreviewed entries).

Member: 3-hydroxyacyl-[acyl-carrier-protein] dehydratase (EC 4.2.1.59); 3-oxoacyl-[acyl-carrier-protein] reductase (EC 1.1.1.100); beta-ketoacyl-[acyl-carrier-protein] synthase I (EC 2.3.1.41); [acyl-carrier-protein] S-malonyltransferase (EC 2.3.1.39); enoyl-[acyl-carrier-protein] reductase (NADPH, Re-specific) (EC 1.3.1.39); enoyl-[acyl-carrier-protein] reductase (EC 1.3.1.104); oleoyl-[acyl-carrier-protein] hydrolase (EC 3.1.2.14); [acyl-carrier-protein] S-acetyltransferase (EC 2.3.1.38). Genes: ENSACOG00000010993.1 (A0A8B9G0S5)
  a (3R)-hydroxyacyl-[ACP] = a (2E)-enoyl-[ACP] + H2O [RHEA:13097]
  (3R)-hydroxydecanoyl-[ACP] = (2E)-decenoyl-[ACP] + H2O [RHEA:41860]
  a (3R)-hydroxyacyl-[ACP] + NADP(+) = a 3-oxoacyl-[ACP] + NADPH + H(+) [RHEA:17397]
  a fatty acyl-[ACP] + malonyl-[ACP] + H(+) = a 3-oxoacyl-[ACP] + holo-[ACP] + CO2 [RHEA:22836]
  holo-[ACP] + malonyl-CoA = malonyl-[ACP] + CoA [RHEA:41792]
  hexanoyl-[ACP] + malonyl-[ACP] + H(+) = 3-oxooctanoyl-[ACP] + holo-[ACP] + CO2 [RHEA:41836]
  decanoyl-[ACP] + malonyl-[ACP] + H(+) = 3-oxododecanoyl-[ACP] + holo-[ACP] + CO2 [RHEA:41868]
  tetradecanoyl-[ACP] + malonyl-[ACP] + H(+) = 3-oxohexadecanoyl-[ACP] + holo-[ACP] + CO2 [RHEA:41900]
  dodecanoyl-[ACP] + malonyl-[ACP] + H(+) = 3-oxotetradecanoyl-[ACP] + holo-[ACP] + CO2 [RHEA:41884]
  octanoyl-[ACP] + malonyl-[ACP] + H(+) = 3-oxodecanoyl-[ACP] + holo-[ACP] + CO2 [RHEA:41852]
  butanoyl-[ACP] + malonyl-[ACP] + H(+) = 3-oxohexanoyl-[ACP] + holo-[ACP] + CO2 [RHEA:41820]
  a 2,3-saturated acyl-[ACP] + NADP(+) = a (2E)-enoyl-[ACP] + NADPH + H(+) [RHEA:22564]
  (3R)-hydroxyhexadecanoyl-[ACP] = (2E)-hexadecenoyl-[ACP] + H2O [RHEA:41908]
  3-oxohexanoyl-[ACP] + NADPH + H(+) = (3R)-hydroxyhexanoyl-[ACP] + NADP(+) [RHEA:41824]
  hexadecanoyl-[ACP] + malonyl-[ACP] + H(+) = 3-oxooctadecanoyl-[ACP] + holo-[ACP] + CO2 [RHEA:41916]
  (3R)-hydroxybutanoyl-[ACP] = (2E)-butenoyl-[ACP] + H2O [RHEA:41808]
  3-oxooctanoyl-[ACP] + NADPH + H(+) = (3R)-hydroxyoctanoyl-[ACP] + NADP(+) [RHEA:41840]
  (3R)-hydroxytetradecanoyl-[ACP] = (2E)-tetradecenoyl-[ACP] + H2O [RHEA:41892]
  (3R)-hydroxyhexanoyl-[ACP] = (2E)-hexenoyl-[ACP] + H2O [RHEA:41828]
  3-oxodecanoyl-[ACP] + NADPH + H(+) = (3R)-hydroxydecanoyl-[ACP] + NADP(+) [RHEA:41856]
  3-oxobutanoyl-[ACP] + NADPH + H(+) = (3R)-hydroxybutanoyl-[ACP] + NADP(+) [RHEA:41804]
  (3R)-hydroxyoctanoyl-[ACP] = (2E)-octenoyl-[ACP] + H2O [RHEA:41844]
  3-oxohexadecanoyl-[ACP] + NADPH + H(+) = (3R)-hydroxyhexadecanoyl-[ACP] + NADP(+) [RHEA:41904]
  (3R)-hydroxydodecanoyl-[ACP] = (2E)-dodecenoyl-[ACP] + H2O [RHEA:41876]
  (2E)-butenoyl-[ACP] + NADPH + H(+) = butanoyl-[ACP] + NADP(+) [RHEA:41812]
  (2E)-hexenoyl-[ACP] + NADPH + H(+) = hexanoyl-[ACP] + NADP(+) [RHEA:41832]
  (2E)-hexadecenoyl-[ACP] + NADPH + H(+) = hexadecanoyl-[ACP] + NADP(+) [RHEA:41912]
  hexadecanoyl-[ACP] + H2O = hexadecanoate + holo-[ACP] + H(+) [RHEA:41932]
  (2E)-tetradecenoyl-[ACP] + NADPH + H(+) = tetradecanoyl-[ACP] + NADP(+) [RHEA:41896]
  holo-[ACP] + acetyl-CoA = acetyl-[ACP] + CoA [RHEA:41788]
  3-oxooctadecanoyl-[ACP] + NADPH + H(+) = (3R)-hydroxyoctadecanoyl-[ACP] + NADP(+) [RHEA:41920]
  acetyl-[ACP] + malonyl-[ACP] + H(+) = 3-oxobutanoyl-[ACP] + holo-[ACP] + CO2 [RHEA:41800]
  3-oxotetradecanoyl-[ACP] + NADPH + H(+) = (3R)-hydroxytetradecanoyl-[ACP] + NADP(+) [RHEA:41888]
  (2E)-decenoyl-[ACP] + NADPH + H(+) = decanoyl-[ACP] + NADP(+) [RHEA:41864]
  (2E)-dodecenoyl-[ACP] + NADPH + H(+) = dodecanoyl-[ACP] + NADP(+) [RHEA:41880]
  tetradecanoyl-[ACP] + H2O = tetradecanoate + holo-[ACP] + H(+) [RHEA:30123]
  3-oxododecanoyl-[ACP] + NADPH + H(+) = (3R)-hydroxydodecanoyl-[ACP] + NADP(+) [RHEA:41872]
  (2E)-octenoyl-[ACP] + NADPH + H(+) = octanoyl-[ACP] + NADP(+) [RHEA:41848]
  (3R)-hydroxyoctadecanoyl-[ACP] = (2E)-octadecenoyl-[ACP] + H2O [RHEA:41924]
  (2E)-octadecenoyl-[ACP] + NADPH + H(+) = octadecanoyl-[ACP] + NADP(+) [RHEA:41928]
Member: 3-hydroxyacyl-[acyl-carrier-protein] dehydratase (EC 4.2.1.59); 3-oxoacyl-[acyl-carrier-protein] reductase (EC 1.1.1.100); beta-ketoacyl-[acyl-carrier-protein] synthase I (EC 2.3.1.41); [acyl-carrier-protein] S-malonyltransferase (EC 2.3.1.39); enoyl-[acyl-carrier-protein] reductase (NADPH, Re-specific) (EC 1.3.1.39); enoyl-[acyl-carrier-protein] reductase (EC 1.3.1.104); oleoyl-[acyl-carrier-protein] hydrolase (EC 3.1.2.14); [acyl-carrier-protein] S-acetyltransferase (EC 2.3.1.38). Genes: ENSACOG00000010993.1 (A0A8B9G392)
  a (3R)-hydroxyacyl-[ACP] = a (2E)-enoyl-[ACP] + H2O [RHEA:13097]
  (3R)-hydroxydecanoyl-[ACP] = (2E)-decenoyl-[ACP] + H2O [RHEA:41860]
  a (3R)-hydroxyacyl-[ACP] + NADP(+) = a 3-oxoacyl-[ACP] + NADPH + H(+) [RHEA:17397]
  a fatty acyl-[ACP] + malonyl-[ACP] + H(+) = a 3-oxoacyl-[ACP] + holo-[ACP] + CO2 [RHEA:22836]
  holo-[ACP] + malonyl-CoA = malonyl-[ACP] + CoA [RHEA:41792]
  decanoyl-[ACP] + malonyl-[ACP] + H(+) = 3-oxododecanoyl-[ACP] + holo-[ACP] + CO2 [RHEA:41868]
  hexanoyl-[ACP] + malonyl-[ACP] + H(+) = 3-oxooctanoyl-[ACP] + holo-[ACP] + CO2 [RHEA:41836]
  tetradecanoyl-[ACP] + malonyl-[ACP] + H(+) = 3-oxohexadecanoyl-[ACP] + holo-[ACP] + CO2 [RHEA:41900]
  octanoyl-[ACP] + malonyl-[ACP] + H(+) = 3-oxodecanoyl-[ACP] + holo-[ACP] + CO2 [RHEA:41852]
  dodecanoyl-[ACP] + malonyl-[ACP] + H(+) = 3-oxotetradecanoyl-[ACP] + holo-[ACP] + CO2 [RHEA:41884]
  butanoyl-[ACP] + malonyl-[ACP] + H(+) = 3-oxohexanoyl-[ACP] + holo-[ACP] + CO2 [RHEA:41820]
  a 2,3-saturated acyl-[ACP] + NADP(+) = a (2E)-enoyl-[ACP] + NADPH + H(+) [RHEA:22564]
  (3R)-hydroxyhexadecanoyl-[ACP] = (2E)-hexadecenoyl-[ACP] + H2O [RHEA:41908]
  3-oxohexanoyl-[ACP] + NADPH + H(+) = (3R)-hydroxyhexanoyl-[ACP] + NADP(+) [RHEA:41824]
  hexadecanoyl-[ACP] + malonyl-[ACP] + H(+) = 3-oxooctadecanoyl-[ACP] + holo-[ACP] + CO2 [RHEA:41916]
  (3R)-hydroxyoctanoyl-[ACP] = (2E)-octenoyl-[ACP] + H2O [RHEA:41844]
  3-oxobutanoyl-[ACP] + NADPH + H(+) = (3R)-hydroxybutanoyl-[ACP] + NADP(+) [RHEA:41804]
  (3R)-hydroxytetradecanoyl-[ACP] = (2E)-tetradecenoyl-[ACP] + H2O [RHEA:41892]
  3-oxooctanoyl-[ACP] + NADPH + H(+) = (3R)-hydroxyoctanoyl-[ACP] + NADP(+) [RHEA:41840]
  (3R)-hydroxyhexanoyl-[ACP] = (2E)-hexenoyl-[ACP] + H2O [RHEA:41828]
  3-oxodecanoyl-[ACP] + NADPH + H(+) = (3R)-hydroxydecanoyl-[ACP] + NADP(+) [RHEA:41856]
  (3R)-hydroxydodecanoyl-[ACP] = (2E)-dodecenoyl-[ACP] + H2O [RHEA:41876]
  (2E)-butenoyl-[ACP] + NADPH + H(+) = butanoyl-[ACP] + NADP(+) [RHEA:41812]
  (3R)-hydroxybutanoyl-[ACP] = (2E)-butenoyl-[ACP] + H2O [RHEA:41808]
  3-oxohexadecanoyl-[ACP] + NADPH + H(+) = (3R)-hydroxyhexadecanoyl-[ACP] + NADP(+) [RHEA:41904]
  tetradecanoyl-[ACP] + H2O = tetradecanoate + holo-[ACP] + H(+) [RHEA:30123]
  3-oxooctadecanoyl-[ACP] + NADPH + H(+) = (3R)-hydroxyoctadecanoyl-[ACP] + NADP(+) [RHEA:41920]
  hexadecanoyl-[ACP] + H2O = hexadecanoate + holo-[ACP] + H(+) [RHEA:41932]
  3-oxododecanoyl-[ACP] + NADPH + H(+) = (3R)-hydroxydodecanoyl-[ACP] + NADP(+) [RHEA:41872]
  (2E)-decenoyl-[ACP] + NADPH + H(+) = decanoyl-[ACP] + NADP(+) [RHEA:41864]
  (2E)-dodecenoyl-[ACP] + NADPH + H(+) = dodecanoyl-[ACP] + NADP(+) [RHEA:41880]
  (2E)-tetradecenoyl-[ACP] + NADPH + H(+) = tetradecanoyl-[ACP] + NADP(+) [RHEA:41896]
  (2E)-octenoyl-[ACP] + NADPH + H(+) = octanoyl-[ACP] + NADP(+) [RHEA:41848]
  (3R)-hydroxyoctadecanoyl-[ACP] = (2E)-octadecenoyl-[ACP] + H2O [RHEA:41924]
  (2E)-octadecenoyl-[ACP] + NADPH + H(+) = octadecanoyl-[ACP] + NADP(+) [RHEA:41928]
  acetyl-[ACP] + malonyl-[ACP] + H(+) = 3-oxobutanoyl-[ACP] + holo-[ACP] + CO2 [RHEA:41800]
  3-oxotetradecanoyl-[ACP] + NADPH + H(+) = (3R)-hydroxytetradecanoyl-[ACP] + NADP(+) [RHEA:41888]
  (2E)-hexenoyl-[ACP] + NADPH + H(+) = hexanoyl-[ACP] + NADP(+) [RHEA:41832]
  (2E)-hexadecenoyl-[ACP] + NADPH + H(+) = hexadecanoyl-[ACP] + NADP(+) [RHEA:41912]
  holo-[ACP] + acetyl-CoA = acetyl-[ACP] + CoA [RHEA:41788]
Member: 3-hydroxyacyl-[acyl-carrier-protein] dehydratase (EC 4.2.1.59); 3-oxoacyl-[acyl-carrier-protein] reductase (EC 1.1.1.100); beta-ketoacyl-[acyl-carrier-protein] synthase I (EC 2.3.1.41); [acyl-carrier-protein] S-malonyltransferase (EC 2.3.1.39); enoyl-[acyl-carrier-protein] reductase (NADPH, Re-specific) (EC 1.3.1.39); enoyl-[acyl-carrier-protein] reductase (EC 1.3.1.104); [acyl-carrier-protein] S-acetyltransferase (EC 2.3.1.38); oleoyl-[acyl-carrier-protein] hydrolase (EC 3.1.2.14). Genes: ENSACOG00000010993.1 (A0A8B9FVV4)
  a (3R)-hydroxyacyl-[ACP] = a (2E)-enoyl-[ACP] + H2O [RHEA:13097]
  (3R)-hydroxydecanoyl-[ACP] = (2E)-decenoyl-[ACP] + H2O [RHEA:41860]
  a (3R)-hydroxyacyl-[ACP] + NADP(+) = a 3-oxoacyl-[ACP] + NADPH + H(+) [RHEA:17397]
  a fatty acyl-[ACP] + malonyl-[ACP] + H(+) = a 3-oxoacyl-[ACP] + holo-[ACP] + CO2 [RHEA:22836]
  holo-[ACP] + malonyl-CoA = malonyl-[ACP] + CoA [RHEA:41792]
  decanoyl-[ACP] + malonyl-[ACP] + H(+) = 3-oxododecanoyl-[ACP] + holo-[ACP] + CO2 [RHEA:41868]
  tetradecanoyl-[ACP] + malonyl-[ACP] + H(+) = 3-oxohexadecanoyl-[ACP] + holo-[ACP] + CO2 [RHEA:41900]
  hexanoyl-[ACP] + malonyl-[ACP] + H(+) = 3-oxooctanoyl-[ACP] + holo-[ACP] + CO2 [RHEA:41836]
  dodecanoyl-[ACP] + malonyl-[ACP] + H(+) = 3-oxotetradecanoyl-[ACP] + holo-[ACP] + CO2 [RHEA:41884]
  octanoyl-[ACP] + malonyl-[ACP] + H(+) = 3-oxodecanoyl-[ACP] + holo-[ACP] + CO2 [RHEA:41852]
  butanoyl-[ACP] + malonyl-[ACP] + H(+) = 3-oxohexanoyl-[ACP] + holo-[ACP] + CO2 [RHEA:41820]
  a 2,3-saturated acyl-[ACP] + NADP(+) = a (2E)-enoyl-[ACP] + NADPH + H(+) [RHEA:22564]
  (3R)-hydroxyhexadecanoyl-[ACP] = (2E)-hexadecenoyl-[ACP] + H2O [RHEA:41908]
  (3R)-hydroxybutanoyl-[ACP] = (2E)-butenoyl-[ACP] + H2O [RHEA:41808]
  (3R)-hydroxydodecanoyl-[ACP] = (2E)-dodecenoyl-[ACP] + H2O [RHEA:41876]
  3-oxohexanoyl-[ACP] + NADPH + H(+) = (3R)-hydroxyhexanoyl-[ACP] + NADP(+) [RHEA:41824]
  hexadecanoyl-[ACP] + malonyl-[ACP] + H(+) = 3-oxooctadecanoyl-[ACP] + holo-[ACP] + CO2 [RHEA:41916]
  3-oxooctanoyl-[ACP] + NADPH + H(+) = (3R)-hydroxyoctanoyl-[ACP] + NADP(+) [RHEA:41840]
  (2E)-butenoyl-[ACP] + NADPH + H(+) = butanoyl-[ACP] + NADP(+) [RHEA:41812]
  (3R)-hydroxytetradecanoyl-[ACP] = (2E)-tetradecenoyl-[ACP] + H2O [RHEA:41892]
  (3R)-hydroxyhexanoyl-[ACP] = (2E)-hexenoyl-[ACP] + H2O [RHEA:41828]
  3-oxodecanoyl-[ACP] + NADPH + H(+) = (3R)-hydroxydecanoyl-[ACP] + NADP(+) [RHEA:41856]
  3-oxohexadecanoyl-[ACP] + NADPH + H(+) = (3R)-hydroxyhexadecanoyl-[ACP] + NADP(+) [RHEA:41904]
  (3R)-hydroxyoctanoyl-[ACP] = (2E)-octenoyl-[ACP] + H2O [RHEA:41844]
  3-oxobutanoyl-[ACP] + NADPH + H(+) = (3R)-hydroxybutanoyl-[ACP] + NADP(+) [RHEA:41804]
  holo-[ACP] + acetyl-CoA = acetyl-[ACP] + CoA [RHEA:41788]
  (2E)-octenoyl-[ACP] + NADPH + H(+) = octanoyl-[ACP] + NADP(+) [RHEA:41848]
  (3R)-hydroxyoctadecanoyl-[ACP] = (2E)-octadecenoyl-[ACP] + H2O [RHEA:41924]
  (2E)-hexenoyl-[ACP] + NADPH + H(+) = hexanoyl-[ACP] + NADP(+) [RHEA:41832]
  (2E)-hexadecenoyl-[ACP] + NADPH + H(+) = hexadecanoyl-[ACP] + NADP(+) [RHEA:41912]
  hexadecanoyl-[ACP] + H2O = hexadecanoate + holo-[ACP] + H(+) [RHEA:41932]
  acetyl-[ACP] + malonyl-[ACP] + H(+) = 3-oxobutanoyl-[ACP] + holo-[ACP] + CO2 [RHEA:41800]
  3-oxotetradecanoyl-[ACP] + NADPH + H(+) = (3R)-hydroxytetradecanoyl-[ACP] + NADP(+) [RHEA:41888]
  tetradecanoyl-[ACP] + H2O = tetradecanoate + holo-[ACP] + H(+) [RHEA:30123]
  3-oxododecanoyl-[ACP] + NADPH + H(+) = (3R)-hydroxydodecanoyl-[ACP] + NADP(+) [RHEA:41872]
  (2E)-decenoyl-[ACP] + NADPH + H(+) = decanoyl-[ACP] + NADP(+) [RHEA:41864]
  (2E)-dodecenoyl-[ACP] + NADPH + H(+) = dodecanoyl-[ACP] + NADP(+) [RHEA:41880]
  (2E)-tetradecenoyl-[ACP] + NADPH + H(+) = tetradecanoyl-[ACP] + NADP(+) [RHEA:41896]
  3-oxooctadecanoyl-[ACP] + NADPH + H(+) = (3R)-hydroxyoctadecanoyl-[ACP] + NADP(+) [RHEA:41920]
  (2E)-octadecenoyl-[ACP] + NADPH + H(+) = octadecanoyl-[ACP] + NADP(+) [RHEA:41928]
Member: 3-hydroxyacyl-[acyl-carrier-protein] dehydratase (EC 4.2.1.59); 3-oxoacyl-[acyl-carrier-protein] reductase (EC 1.1.1.100); beta-ketoacyl-[acyl-carrier-protein] synthase I (EC 2.3.1.41); [acyl-carrier-protein] S-malonyltransferase (EC 2.3.1.39); enoyl-[acyl-carrier-protein] reductase (NADPH, Re-specific) (EC 1.3.1.39); enoyl-[acyl-carrier-protein] reductase (EC 1.3.1.104); oleoyl-[acyl-carrier-protein] hydrolase (EC 3.1.2.14); [acyl-carrier-protein] S-acetyltransferase (EC 2.3.1.38). Genes: ENSACOG00000010993.1 (A0A8B9FVT2)
  a (3R)-hydroxyacyl-[ACP] = a (2E)-enoyl-[ACP] + H2O [RHEA:13097]
  (3R)-hydroxydecanoyl-[ACP] = (2E)-decenoyl-[ACP] + H2O [RHEA:41860]
  a (3R)-hydroxyacyl-[ACP] + NADP(+) = a 3-oxoacyl-[ACP] + NADPH + H(+) [RHEA:17397]
  a fatty acyl-[ACP] + malonyl-[ACP] + H(+) = a 3-oxoacyl-[ACP] + holo-[ACP] + CO2 [RHEA:22836]
  holo-[ACP] + malonyl-CoA = malonyl-[ACP] + CoA [RHEA:41792]
  dodecanoyl-[ACP] + malonyl-[ACP] + H(+) = 3-oxotetradecanoyl-[ACP] + holo-[ACP] + CO2 [RHEA:41884]
  tetradecanoyl-[ACP] + malonyl-[ACP] + H(+) = 3-oxohexadecanoyl-[ACP] + holo-[ACP] + CO2 [RHEA:41900]
  hexanoyl-[ACP] + malonyl-[ACP] + H(+) = 3-oxooctanoyl-[ACP] + holo-[ACP] + CO2 [RHEA:41836]
  decanoyl-[ACP] + malonyl-[ACP] + H(+) = 3-oxododecanoyl-[ACP] + holo-[ACP] + CO2 [RHEA:41868]
  octanoyl-[ACP] + malonyl-[ACP] + H(+) = 3-oxodecanoyl-[ACP] + holo-[ACP] + CO2 [RHEA:41852]
  butanoyl-[ACP] + malonyl-[ACP] + H(+) = 3-oxohexanoyl-[ACP] + holo-[ACP] + CO2 [RHEA:41820]
  a 2,3-saturated acyl-[ACP] + NADP(+) = a (2E)-enoyl-[ACP] + NADPH + H(+) [RHEA:22564]
  (3R)-hydroxyhexadecanoyl-[ACP] = (2E)-hexadecenoyl-[ACP] + H2O [RHEA:41908]
  (3R)-hydroxydodecanoyl-[ACP] = (2E)-dodecenoyl-[ACP] + H2O [RHEA:41876]
  3-oxohexadecanoyl-[ACP] + NADPH + H(+) = (3R)-hydroxyhexadecanoyl-[ACP] + NADP(+) [RHEA:41904]
  (3R)-hydroxyoctanoyl-[ACP] = (2E)-octenoyl-[ACP] + H2O [RHEA:41844]
  3-oxobutanoyl-[ACP] + NADPH + H(+) = (3R)-hydroxybutanoyl-[ACP] + NADP(+) [RHEA:41804]
  (3R)-hydroxyhexanoyl-[ACP] = (2E)-hexenoyl-[ACP] + H2O [RHEA:41828]
  3-oxodecanoyl-[ACP] + NADPH + H(+) = (3R)-hydroxydecanoyl-[ACP] + NADP(+) [RHEA:41856]
  3-oxohexanoyl-[ACP] + NADPH + H(+) = (3R)-hydroxyhexanoyl-[ACP] + NADP(+) [RHEA:41824]
  hexadecanoyl-[ACP] + malonyl-[ACP] + H(+) = 3-oxooctadecanoyl-[ACP] + holo-[ACP] + CO2 [RHEA:41916]
  (3R)-hydroxybutanoyl-[ACP] = (2E)-butenoyl-[ACP] + H2O [RHEA:41808]
  (3R)-hydroxytetradecanoyl-[ACP] = (2E)-tetradecenoyl-[ACP] + H2O [RHEA:41892]
  (2E)-butenoyl-[ACP] + NADPH + H(+) = butanoyl-[ACP] + NADP(+) [RHEA:41812]
  3-oxooctanoyl-[ACP] + NADPH + H(+) = (3R)-hydroxyoctanoyl-[ACP] + NADP(+) [RHEA:41840]
  (2E)-decenoyl-[ACP] + NADPH + H(+) = decanoyl-[ACP] + NADP(+) [RHEA:41864]
  (2E)-dodecenoyl-[ACP] + NADPH + H(+) = dodecanoyl-[ACP] + NADP(+) [RHEA:41880]
  acetyl-[ACP] + malonyl-[ACP] + H(+) = 3-oxobutanoyl-[ACP] + holo-[ACP] + CO2 [RHEA:41800]
  3-oxotetradecanoyl-[ACP] + NADPH + H(+) = (3R)-hydroxytetradecanoyl-[ACP] + NADP(+) [RHEA:41888]
  (2E)-tetradecenoyl-[ACP] + NADPH + H(+) = tetradecanoyl-[ACP] + NADP(+) [RHEA:41896]
  hexadecanoyl-[ACP] + H2O = hexadecanoate + holo-[ACP] + H(+) [RHEA:41932]
  (2E)-octadecenoyl-[ACP] + NADPH + H(+) = octadecanoyl-[ACP] + NADP(+) [RHEA:41928]
  3-oxooctadecanoyl-[ACP] + NADPH + H(+) = (3R)-hydroxyoctadecanoyl-[ACP] + NADP(+) [RHEA:41920]
  3-oxododecanoyl-[ACP] + NADPH + H(+) = (3R)-hydroxydodecanoyl-[ACP] + NADP(+) [RHEA:41872]
  holo-[ACP] + acetyl-CoA = acetyl-[ACP] + CoA [RHEA:41788]
  (2E)-octenoyl-[ACP] + NADPH + H(+) = octanoyl-[ACP] + NADP(+) [RHEA:41848]
  (3R)-hydroxyoctadecanoyl-[ACP] = (2E)-octadecenoyl-[ACP] + H2O [RHEA:41924]
  (2E)-hexenoyl-[ACP] + NADPH + H(+) = hexanoyl-[ACP] + NADP(+) [RHEA:41832]
  (2E)-hexadecenoyl-[ACP] + NADPH + H(+) = hexadecanoyl-[ACP] + NADP(+) [RHEA:41912]
  tetradecanoyl-[ACP] + H2O = tetradecanoate + holo-[ACP] + H(+) [RHEA:30123]
Member: 3-hydroxyacyl-[acyl-carrier-protein] dehydratase (EC 4.2.1.59); 3-oxoacyl-[acyl-carrier-protein] reductase (EC 1.1.1.100); beta-ketoacyl-[acyl-carrier-protein] synthase I (EC 2.3.1.41); [acyl-carrier-protein] S-malonyltransferase (EC 2.3.1.39); enoyl-[acyl-carrier-protein] reductase (NADPH, Re-specific) (EC 1.3.1.39); enoyl-[acyl-carrier-protein] reductase (EC 1.3.1.104); oleoyl-[acyl-carrier-protein] hydrolase (EC 3.1.2.14); [acyl-carrier-protein] S-acetyltransferase (EC 2.3.1.38). Genes: ENSACOG00000010993.1 (A0A8B9FZJ9)
  a (3R)-hydroxyacyl-[ACP] = a (2E)-enoyl-[ACP] + H2O [RHEA:13097]
  (3R)-hydroxydecanoyl-[ACP] = (2E)-decenoyl-[ACP] + H2O [RHEA:41860]
  a (3R)-hydroxyacyl-[ACP] + NADP(+) = a 3-oxoacyl-[ACP] + NADPH + H(+) [RHEA:17397]
  a fatty acyl-[ACP] + malonyl-[ACP] + H(+) = a 3-oxoacyl-[ACP] + holo-[ACP] + CO2 [RHEA:22836]
  holo-[ACP] + malonyl-CoA = malonyl-[ACP] + CoA [RHEA:41792]
  dodecanoyl-[ACP] + malonyl-[ACP] + H(+) = 3-oxotetradecanoyl-[ACP] + holo-[ACP] + CO2 [RHEA:41884]
  tetradecanoyl-[ACP] + malonyl-[ACP] + H(+) = 3-oxohexadecanoyl-[ACP] + holo-[ACP] + CO2 [RHEA:41900]
  decanoyl-[ACP] + malonyl-[ACP] + H(+) = 3-oxododecanoyl-[ACP] + holo-[ACP] + CO2 [RHEA:41868]
  hexanoyl-[ACP] + malonyl-[ACP] + H(+) = 3-oxooctanoyl-[ACP] + holo-[ACP] + CO2 [RHEA:41836]
  octanoyl-[ACP] + malonyl-[ACP] + H(+) = 3-oxodecanoyl-[ACP] + holo-[ACP] + CO2 [RHEA:41852]
  butanoyl-[ACP] + malonyl-[ACP] + H(+) = 3-oxohexanoyl-[ACP] + holo-[ACP] + CO2 [RHEA:41820]
  a 2,3-saturated acyl-[ACP] + NADP(+) = a (2E)-enoyl-[ACP] + NADPH + H(+) [RHEA:22564]
  (3R)-hydroxyhexadecanoyl-[ACP] = (2E)-hexadecenoyl-[ACP] + H2O [RHEA:41908]
  3-oxohexanoyl-[ACP] + NADPH + H(+) = (3R)-hydroxyhexanoyl-[ACP] + NADP(+) [RHEA:41824]
  hexadecanoyl-[ACP] + malonyl-[ACP] + H(+) = 3-oxooctadecanoyl-[ACP] + holo-[ACP] + CO2 [RHEA:41916]
  3-oxooctanoyl-[ACP] + NADPH + H(+) = (3R)-hydroxyoctanoyl-[ACP] + NADP(+) [RHEA:41840]
  3-oxohexadecanoyl-[ACP] + NADPH + H(+) = (3R)-hydroxyhexadecanoyl-[ACP] + NADP(+) [RHEA:41904]
  (3R)-hydroxytetradecanoyl-[ACP] = (2E)-tetradecenoyl-[ACP] + H2O [RHEA:41892]
  (3R)-hydroxyhexanoyl-[ACP] = (2E)-hexenoyl-[ACP] + H2O [RHEA:41828]
  3-oxodecanoyl-[ACP] + NADPH + H(+) = (3R)-hydroxydecanoyl-[ACP] + NADP(+) [RHEA:41856]
  (3R)-hydroxybutanoyl-[ACP] = (2E)-butenoyl-[ACP] + H2O [RHEA:41808]
  (3R)-hydroxydodecanoyl-[ACP] = (2E)-dodecenoyl-[ACP] + H2O [RHEA:41876]
  (2E)-butenoyl-[ACP] + NADPH + H(+) = butanoyl-[ACP] + NADP(+) [RHEA:41812]
  3-oxobutanoyl-[ACP] + NADPH + H(+) = (3R)-hydroxybutanoyl-[ACP] + NADP(+) [RHEA:41804]
  (3R)-hydroxyoctanoyl-[ACP] = (2E)-octenoyl-[ACP] + H2O [RHEA:41844]
  tetradecanoyl-[ACP] + H2O = tetradecanoate + holo-[ACP] + H(+) [RHEA:30123]
  holo-[ACP] + acetyl-CoA = acetyl-[ACP] + CoA [RHEA:41788]
  3-oxododecanoyl-[ACP] + NADPH + H(+) = (3R)-hydroxydodecanoyl-[ACP] + NADP(+) [RHEA:41872]
  acetyl-[ACP] + malonyl-[ACP] + H(+) = 3-oxobutanoyl-[ACP] + holo-[ACP] + CO2 [RHEA:41800]
  3-oxotetradecanoyl-[ACP] + NADPH + H(+) = (3R)-hydroxytetradecanoyl-[ACP] + NADP(+) [RHEA:41888]
  (2E)-hexenoyl-[ACP] + NADPH + H(+) = hexanoyl-[ACP] + NADP(+) [RHEA:41832]
  (2E)-hexadecenoyl-[ACP] + NADPH + H(+) = hexadecanoyl-[ACP] + NADP(+) [RHEA:41912]
  3-oxooctadecanoyl-[ACP] + NADPH + H(+) = (3R)-hydroxyoctadecanoyl-[ACP] + NADP(+) [RHEA:41920]
  (2E)-octenoyl-[ACP] + NADPH + H(+) = octanoyl-[ACP] + NADP(+) [RHEA:41848]
  (3R)-hydroxyoctadecanoyl-[ACP] = (2E)-octadecenoyl-[ACP] + H2O [RHEA:41924]
  (2E)-octadecenoyl-[ACP] + NADPH + H(+) = octadecanoyl-[ACP] + NADP(+) [RHEA:41928]
  (2E)-decenoyl-[ACP] + NADPH + H(+) = decanoyl-[ACP] + NADP(+) [RHEA:41864]
  (2E)-dodecenoyl-[ACP] + NADPH + H(+) = dodecanoyl-[ACP] + NADP(+) [RHEA:41880]
  (2E)-tetradecenoyl-[ACP] + NADPH + H(+) = tetradecanoyl-[ACP] + NADP(+) [RHEA:41896]
  hexadecanoyl-[ACP] + H2O = hexadecanoate + holo-[ACP] + H(+) [RHEA:41932]
Member: 3-hydroxyacyl-[acyl-carrier-protein] dehydratase (EC 4.2.1.59); 3-oxoacyl-[acyl-carrier-protein] reductase (EC 1.1.1.100); beta-ketoacyl-[acyl-carrier-protein] synthase I (EC 2.3.1.41); [acyl-carrier-protein] S-malonyltransferase (EC 2.3.1.39); enoyl-[acyl-carrier-protein] reductase (NADPH, Re-specific) (EC 1.3.1.39); enoyl-[acyl-carrier-protein] reductase (EC 1.3.1.104); [acyl-carrier-protein] S-acetyltransferase (EC 2.3.1.38); oleoyl-[acyl-carrier-protein] hydrolase (EC 3.1.2.14). Genes: ENSACOG00000010993.1 (A0A8B9FZI6)
  a (3R)-hydroxyacyl-[ACP] = a (2E)-enoyl-[ACP] + H2O [RHEA:13097]
  (3R)-hydroxydecanoyl-[ACP] = (2E)-decenoyl-[ACP] + H2O [RHEA:41860]
  a (3R)-hydroxyacyl-[ACP] + NADP(+) = a 3-oxoacyl-[ACP] + NADPH + H(+) [RHEA:17397]
  a fatty acyl-[ACP] + malonyl-[ACP] + H(+) = a 3-oxoacyl-[ACP] + holo-[ACP] + CO2 [RHEA:22836]
  holo-[ACP] + malonyl-CoA = malonyl-[ACP] + CoA [RHEA:41792]
  dodecanoyl-[ACP] + malonyl-[ACP] + H(+) = 3-oxotetradecanoyl-[ACP] + holo-[ACP] + CO2 [RHEA:41884]
  tetradecanoyl-[ACP] + malonyl-[ACP] + H(+) = 3-oxohexadecanoyl-[ACP] + holo-[ACP] + CO2 [RHEA:41900]
  decanoyl-[ACP] + malonyl-[ACP] + H(+) = 3-oxododecanoyl-[ACP] + holo-[ACP] + CO2 [RHEA:41868]
  hexanoyl-[ACP] + malonyl-[ACP] + H(+) = 3-oxooctanoyl-[ACP] + holo-[ACP] + CO2 [RHEA:41836]
  octanoyl-[ACP] + malonyl-[ACP] + H(+) = 3-oxodecanoyl-[ACP] + holo-[ACP] + CO2 [RHEA:41852]
  butanoyl-[ACP] + malonyl-[ACP] + H(+) = 3-oxohexanoyl-[ACP] + holo-[ACP] + CO2 [RHEA:41820]
  a 2,3-saturated acyl-[ACP] + NADP(+) = a (2E)-enoyl-[ACP] + NADPH + H(+) [RHEA:22564]
  (3R)-hydroxyhexadecanoyl-[ACP] = (2E)-hexadecenoyl-[ACP] + H2O [RHEA:41908]
  (3R)-hydroxydodecanoyl-[ACP] = (2E)-dodecenoyl-[ACP] + H2O [RHEA:41876]
  3-oxobutanoyl-[ACP] + NADPH + H(+) = (3R)-hydroxybutanoyl-[ACP] + NADP(+) [RHEA:41804]
  (2E)-butenoyl-[ACP] + NADPH + H(+) = butanoyl-[ACP] + NADP(+) [RHEA:41812]
  (3R)-hydroxyoctanoyl-[ACP] = (2E)-octenoyl-[ACP] + H2O [RHEA:41844]
  3-oxohexadecanoyl-[ACP] + NADPH + H(+) = (3R)-hydroxyhexadecanoyl-[ACP] + NADP(+) [RHEA:41904]
  (3R)-hydroxyhexanoyl-[ACP] = (2E)-hexenoyl-[ACP] + H2O [RHEA:41828]
  3-oxodecanoyl-[ACP] + NADPH + H(+) = (3R)-hydroxydecanoyl-[ACP] + NADP(+) [RHEA:41856]
  (3R)-hydroxytetradecanoyl-[ACP] = (2E)-tetradecenoyl-[ACP] + H2O [RHEA:41892]
  3-oxohexanoyl-[ACP] + NADPH + H(+) = (3R)-hydroxyhexanoyl-[ACP] + NADP(+) [RHEA:41824]
  hexadecanoyl-[ACP] + malonyl-[ACP] + H(+) = 3-oxooctadecanoyl-[ACP] + holo-[ACP] + CO2 [RHEA:41916]
  3-oxooctanoyl-[ACP] + NADPH + H(+) = (3R)-hydroxyoctanoyl-[ACP] + NADP(+) [RHEA:41840]
  (3R)-hydroxybutanoyl-[ACP] = (2E)-butenoyl-[ACP] + H2O [RHEA:41808]
  acetyl-[ACP] + malonyl-[ACP] + H(+) = 3-oxobutanoyl-[ACP] + holo-[ACP] + CO2 [RHEA:41800]
  3-oxotetradecanoyl-[ACP] + NADPH + H(+) = (3R)-hydroxytetradecanoyl-[ACP] + NADP(+) [RHEA:41888]
  (2E)-decenoyl-[ACP] + NADPH + H(+) = decanoyl-[ACP] + NADP(+) [RHEA:41864]
  (2E)-dodecenoyl-[ACP] + NADPH + H(+) = dodecanoyl-[ACP] + NADP(+) [RHEA:41880]
  (2E)-octadecenoyl-[ACP] + NADPH + H(+) = octadecanoyl-[ACP] + NADP(+) [RHEA:41928]
  (2E)-octenoyl-[ACP] + NADPH + H(+) = octanoyl-[ACP] + NADP(+) [RHEA:41848]
  (3R)-hydroxyoctadecanoyl-[ACP] = (2E)-octadecenoyl-[ACP] + H2O [RHEA:41924]
  holo-[ACP] + acetyl-CoA = acetyl-[ACP] + CoA [RHEA:41788]
  tetradecanoyl-[ACP] + H2O = tetradecanoate + holo-[ACP] + H(+) [RHEA:30123]
  3-oxooctadecanoyl-[ACP] + NADPH + H(+) = (3R)-hydroxyoctadecanoyl-[ACP] + NADP(+) [RHEA:41920]
  (2E)-tetradecenoyl-[ACP] + NADPH + H(+) = tetradecanoyl-[ACP] + NADP(+) [RHEA:41896]
  3-oxododecanoyl-[ACP] + NADPH + H(+) = (3R)-hydroxydodecanoyl-[ACP] + NADP(+) [RHEA:41872]
  (2E)-hexenoyl-[ACP] + NADPH + H(+) = hexanoyl-[ACP] + NADP(+) [RHEA:41832]
  (2E)-hexadecenoyl-[ACP] + NADPH + H(+) = hexadecanoyl-[ACP] + NADP(+) [RHEA:41912]
  hexadecanoyl-[ACP] + H2O = hexadecanoate + holo-[ACP] + H(+) [RHEA:41932]
Member: 3-hydroxyacyl-[acyl-carrier-protein] dehydratase (EC 4.2.1.59); 3-oxoacyl-[acyl-carrier-protein] reductase (EC 1.1.1.100); beta-ketoacyl-[acyl-carrier-protein] synthase I (EC 2.3.1.41); [acyl-carrier-protein] S-malonyltransferase (EC 2.3.1.39); enoyl-[acyl-carrier-protein] reductase (NADPH, Re-specific) (EC 1.3.1.39); enoyl-[acyl-carrier-protein] reductase (EC 1.3.1.104); oleoyl-[acyl-carrier-protein] hydrolase (EC 3.1.2.14); [acyl-carrier-protein] S-acetyltransferase (EC 2.3.1.38). Genes: ENSACOG00000010993.1 (A0A8B9FX96)
  a (3R)-hydroxyacyl-[ACP] = a (2E)-enoyl-[ACP] + H2O [RHEA:13097]
  (3R)-hydroxydecanoyl-[ACP] = (2E)-decenoyl-[ACP] + H2O [RHEA:41860]
  a (3R)-hydroxyacyl-[ACP] + NADP(+) = a 3-oxoacyl-[ACP] + NADPH + H(+) [RHEA:17397]
  a fatty acyl-[ACP] + malonyl-[ACP] + H(+) = a 3-oxoacyl-[ACP] + holo-[ACP] + CO2 [RHEA:22836]
  holo-[ACP] + malonyl-CoA = malonyl-[ACP] + CoA [RHEA:41792]
  tetradecanoyl-[ACP] + malonyl-[ACP] + H(+) = 3-oxohexadecanoyl-[ACP] + holo-[ACP] + CO2 [RHEA:41900]
  dodecanoyl-[ACP] + malonyl-[ACP] + H(+) = 3-oxotetradecanoyl-[ACP] + holo-[ACP] + CO2 [RHEA:41884]
  octanoyl-[ACP] + malonyl-[ACP] + H(+) = 3-oxodecanoyl-[ACP] + holo-[ACP] + CO2 [RHEA:41852]
  hexanoyl-[ACP] + malonyl-[ACP] + H(+) = 3-oxooctanoyl-[ACP] + holo-[ACP] + CO2 [RHEA:41836]
  decanoyl-[ACP] + malonyl-[ACP] + H(+) = 3-oxododecanoyl-[ACP] + holo-[ACP] + CO2 [RHEA:41868]
  butanoyl-[ACP] + malonyl-[ACP] + H(+) = 3-oxohexanoyl-[ACP] + holo-[ACP] + CO2 [RHEA:41820]
  a 2,3-saturated acyl-[ACP] + NADP(+) = a (2E)-enoyl-[ACP] + NADPH + H(+) [RHEA:22564]
  (3R)-hydroxyhexadecanoyl-[ACP] = (2E)-hexadecenoyl-[ACP] + H2O [RHEA:41908]
  (3R)-hydroxydodecanoyl-[ACP] = (2E)-dodecenoyl-[ACP] + H2O [RHEA:41876]
  (3R)-hydroxyhexanoyl-[ACP] = (2E)-hexenoyl-[ACP] + H2O [RHEA:41828]
  3-oxodecanoyl-[ACP] + NADPH + H(+) = (3R)-hydroxydecanoyl-[ACP] + NADP(+) [RHEA:41856]
  (2E)-butenoyl-[ACP] + NADPH + H(+) = butanoyl-[ACP] + NADP(+) [RHEA:41812]
  3-oxohexadecanoyl-[ACP] + NADPH + H(+) = (3R)-hydroxyhexadecanoyl-[ACP] + NADP(+) [RHEA:41904]
  3-oxobutanoyl-[ACP] + NADPH + H(+) = (3R)-hydroxybutanoyl-[ACP] + NADP(+) [RHEA:41804]
  (3R)-hydroxyoctanoyl-[ACP] = (2E)-octenoyl-[ACP] + H2O [RHEA:41844]
  3-oxohexanoyl-[ACP] + NADPH + H(+) = (3R)-hydroxyhexanoyl-[ACP] + NADP(+) [RHEA:41824]
  hexadecanoyl-[ACP] + malonyl-[ACP] + H(+) = 3-oxooctadecanoyl-[ACP] + holo-[ACP] + CO2 [RHEA:41916]
  (3R)-hydroxybutanoyl-[ACP] = (2E)-butenoyl-[ACP] + H2O [RHEA:41808]
  3-oxooctanoyl-[ACP] + NADPH + H(+) = (3R)-hydroxyoctanoyl-[ACP] + NADP(+) [RHEA:41840]
  (3R)-hydroxytetradecanoyl-[ACP] = (2E)-tetradecenoyl-[ACP] + H2O [RHEA:41892]
  acetyl-[ACP] + malonyl-[ACP] + H(+) = 3-oxobutanoyl-[ACP] + holo-[ACP] + CO2 [RHEA:41800]
  3-oxotetradecanoyl-[ACP] + NADPH + H(+) = (3R)-hydroxytetradecanoyl-[ACP] + NADP(+) [RHEA:41888]
  3-oxododecanoyl-[ACP] + NADPH + H(+) = (3R)-hydroxydodecanoyl-[ACP] + NADP(+) [RHEA:41872]
  (2E)-tetradecenoyl-[ACP] + NADPH + H(+) = tetradecanoyl-[ACP] + NADP(+) [RHEA:41896]
  (2E)-octenoyl-[ACP] + NADPH + H(+) = octanoyl-[ACP] + NADP(+) [RHEA:41848]
  (3R)-hydroxyoctadecanoyl-[ACP] = (2E)-octadecenoyl-[ACP] + H2O [RHEA:41924]
  (2E)-decenoyl-[ACP] + NADPH + H(+) = decanoyl-[ACP] + NADP(+) [RHEA:41864]
  (2E)-dodecenoyl-[ACP] + NADPH + H(+) = dodecanoyl-[ACP] + NADP(+) [RHEA:41880]
  hexadecanoyl-[ACP] + H2O = hexadecanoate + holo-[ACP] + H(+) [RHEA:41932]
  holo-[ACP] + acetyl-CoA = acetyl-[ACP] + CoA [RHEA:41788]
  tetradecanoyl-[ACP] + H2O = tetradecanoate + holo-[ACP] + H(+) [RHEA:30123]
  (2E)-octadecenoyl-[ACP] + NADPH + H(+) = octadecanoyl-[ACP] + NADP(+) [RHEA:41928]
  3-oxooctadecanoyl-[ACP] + NADPH + H(+) = (3R)-hydroxyoctadecanoyl-[ACP] + NADP(+) [RHEA:41920]
  (2E)-hexenoyl-[ACP] + NADPH + H(+) = hexanoyl-[ACP] + NADP(+) [RHEA:41832]
  (2E)-hexadecenoyl-[ACP] + NADPH + H(+) = hexadecanoyl-[ACP] + NADP(+) [RHEA:41912]
Member: very-long-chain 3-oxoacyl-CoA synthase (EC 2.3.1.199). Genes: ELOVL1 (A0A8B9F383), ELOVL7 (A0A8B9FTU7), ELOVL4 (A0A8B9IS36)
  a very-long-chain acyl-CoA + malonyl-CoA + H(+) = a very-long-chain 3-oxoacyl-CoA + CO2 + CoA [RHEA:32727]
Member: very-long-chain 3-oxoacyl-CoA synthase (EC 2.3.1.199). Genes: ELOVL6 (A0A8B9F7L3)
  a very-long-chain acyl-CoA + malonyl-CoA + H(+) = a very-long-chain 3-oxoacyl-CoA + CO2 + CoA [RHEA:32727]
  hexadecanoyl-CoA + malonyl-CoA + H(+) = 3-oxooctadecanoyl-CoA + CO2 + CoA [RHEA:35315]
  (9Z)-octadecenoyl-CoA + malonyl-CoA + H(+) = 3-oxo-(11Z)-eicosenoyl-CoA + CO2 + CoA [RHEA:36511]
  (9Z,12Z,15Z)-octadecatrienoyl-CoA + malonyl-CoA + H(+) = (11Z,14Z,17Z)-3-oxoeicosatrienoyl-CoA + CO2 + CoA [RHEA:36523]
  (9Z,12Z)-octadecadienoyl-CoA + malonyl-CoA + H(+) = (11Z,14Z)-3-oxoicosa-11,14-dienoyl-CoA + CO2 + CoA [RHEA:36503]
  (9Z)-hexadecenoyl-CoA + malonyl-CoA + H(+) = 3-oxo-(11Z)-octadecenoyl-CoA + CO2 + CoA [RHEA:39675]
  tetradecanoyl-CoA + malonyl-CoA + H(+) = 3-oxohexadecanoyl-CoA + CO2 + CoA [RHEA:39167]
  dodecanoyl-CoA + malonyl-CoA + H(+) = 3-oxotetradecanoyl-CoA + CO2 + CoA [RHEA:60140]
Member: [acyl-carrier-protein] S-malonyltransferase (EC 2.3.1.39). Genes: ENSACOG00000003487.1 (A0A8B9FAB4), ENSACOG00000005442.1 (A0A8B9FJ38)
  holo-[ACP] + malonyl-CoA = malonyl-[ACP] + CoA [RHEA:41792]
Member: very-long-chain (3R)-3-hydroxyacyl-CoA dehydratase (EC 4.2.1.134). Genes: ENSACOG00000012161.1 (A0A8B9G3F5), ENSACOG00000016476.1 (A0A8B9GG10), ENSACOG00000015855.1 (A0A8B9GHB9), ENSACOG00000017360.1 (A0A8B9GJN5)
  a very-long-chain (3R)-3-hydroxyacyl-CoA = a very-long-chain (2E)-enoyl-CoA + H2O [RHEA:45812]
  (3R)-hydroxyhexadecanoyl-CoA = (2E)-hexadecenoyl-CoA + H2O [RHEA:39159]
